Organism: Kineothrix MB12-C1, genome GCF_030863805.1 (Clostridia); 4 of 6 orthologous groups of one pathway present.

- PpsA, Phosphoenolpyruvate synthase/pyruvate phosphate dikinase (COG0574; EC 2.7.9.1;EC 2.7.9.2): RBB56_RS03320 (WP_306722080.1, 872 aa), RBB56_RS04955 (WP_306721285.1, 847 aa)
- PckA, Phosphoenolpyruvate carboxykinase, ATP-dependent (COG1866; EC 4.1.1.49): RBB56_RS01930 (WP_306720728.1, 534 aa)
- PckG, Phosphoenolpyruvate carboxykinase, GTP-dependent (COG1274; EC 4.1.1.32): RBB56_RS00160 (WP_306720369.1, 598 aa), RBB56_RS18055 (WP_306720329.1, 598 aa)
- FbpC, Fructose-1,6-bisphosphatase (COG3855; EC 3.1.3.11): RBB56_RS02120 (WP_306720764.1, 652 aa)
Not found in this genome: Fbp (COG0158), SuhB (COG0483)

Pathway or system: Gluconeogenesis.
